Cell Envelope Biosynthesis in Microbacterium indicum DSM 19969
Subsystem of EMBL GEMs Microbacterium indicum DSM 19969, a genome-scale metabolic model of Microbacterium indicum DSM 19969. It holds 98 reactions and 34 genes.
The model file names no subsystems; reactions are grouped by the subsystem or pathway that their identifiers have in BiGG, VMH, KEGG or MetaCyc, so a group may be only a fragment of its pathway.

- Acetoacetyl-ACP + H+ + NADPH <-> (3R)-3-Hydroxyacyl-[acyl-carrier protein] + NADP+ in the cytosol. 3-oxoacyl-[acyl-carrier-protein] reductase (n-C4:0) (EC 1.1.1.100), encoded by WP_029150229.1 or WP_029150493.1 or WP_029151351.1.
- (3R)-3-Hydroxyacyl-[acyl-carrier protein] -> But-2-enoyl-[acyl-carrier protein] + H2O in the cytosol. 3-hydroxyacyl-[acyl-carrier-protein] dehydratase (n-C4:0) (EC 4.2.1.58), no gene assigned.
- But-2-enoyl-[acyl-carrier protein] + H+ + NADH -> Butyryl-ACP (n-C4:0ACP) + NAD+ in the cytosol. Enoyl-[acyl-carrier-protein] reductase (NADH) (n-C4:0) (EC 2.3.1.-), no gene assigned.
- Butyryl-ACP (n-C4:0ACP) + H+ + Malonyl-[acyl-carrier protein] -> 3-Oxohexanoyl-[acyl-carrier protein] + Acyl carrier protein + CO2 in the cytosol. 3-oxoacyl-[acyl-carrier-protein] synthase (n-C6:0) (EC 2.3.1.86), encoded by WP_029149880.1.
- 3-Oxohexanoyl-[acyl-carrier protein] + H+ + NADPH <-> (R)-3-Hydroxyhexanoyl-[acyl-carrier protein] + NADP+ in the cytosol. 3-oxoacyl-[acyl-carrier-protein] reductase (n-C6:0) (EC 2.3.1.86), encoded by WP_029150229.1 or WP_029150493.1 or WP_029151351.1.
- (R)-3-Hydroxyhexanoyl-[acyl-carrier protein] -> H2O + Trans-Hex-2-enoyl-[acyl-carrier protein] in the cytosol. 3-hydroxyacyl-[acyl-carrier-protein] dehydratase (n-C6:0) (EC 4.2.1.59), no gene assigned.
- H+ + NADPH + Trans-Hex-2-enoyl-[acyl-carrier protein] -> Hexanoyl-ACP (n-C6:0ACP) + NADP+ in the cytosol. Enoyl-[acyl-carrier-protein] reductase (NADPH) (n-C6:0) (EC 2.3.1.86), no gene assigned.
- H+ + Hexanoyl-ACP (n-C6:0ACP) + Malonyl-[acyl-carrier protein] -> 3-Oxooctanoyl-[acyl-carrier protein] + Acyl carrier protein + CO2 in the cytosol. 3-oxoacyl-[acyl-carrier-protein] synthase (n-C8:0) (EC 2.3.1.86), encoded by WP_029149880.1.
- 3-Oxooctanoyl-[acyl-carrier protein] + H+ + NADPH <-> (R)-3-Hydroxyoctanoyl-[acyl-carrier protein] + NADP+ in the cytosol. 3-oxoacyl-[acyl-carrier-protein] reductase (n-C8:0) (EC 2.3.1.86), encoded by WP_029150229.1 or WP_029150493.1 or WP_029151351.1.
- Acyl carrier protein + ATP + Tetradecanoate (n-C14:0) -> AMP + Myristoyl-ACP (n-C14:0ACP) + Diphosphate in the cytosol. Acyl-[acyl-carrier-protein] synthetase (n-C14:0) (EC 6.2.1.20), no gene assigned.
- H+ + Malonyl-[acyl-carrier protein] + Myristoyl-ACP (n-C14:0ACP) -> 3-Oxohexadecanoyl-[acyl-carrier protein] + Acyl carrier protein + CO2 in the cytosol. 3-oxoacyl-[acyl-carrier-protein] synthase (n-C16:0) (EC 2.3.1.86), encoded by WP_029149880.1.
- 3-Oxohexadecanoyl-[acyl-carrier protein] + H+ + NADPH <-> R-3-hydroxypalmitoyl-[acyl-carrier protein] + NADP+ in the cytosol. 3-oxoacyl-[acyl-carrier-protein] reductase (n-C16:0) (EC 2.3.1.86), encoded by WP_029150229.1 or WP_029150493.1 or WP_029151351.1.
- R-3-hydroxypalmitoyl-[acyl-carrier protein] -> H2O + Trans-Hexadec-2-enoyl-[acyl-carrier protein] in the cytosol. 3-hydroxyacyl-[acyl-carrier-protein] dehydratase (n-C16:0) (EC 4.2.1.59), no gene assigned.
- H+ + NADH + Trans-Hexadec-2-enoyl-[acyl-carrier protein] -> NAD+ + Palmitoyl-ACP (n-C16:0ACP) in the cytosol. Enoyl-[acyl-carrier-protein] reductase (NADH) (n-C16:0) (EC 1.3.1.9), no gene assigned.
- H+ + Malonyl-[acyl-carrier protein] + Palmitoyl-ACP (n-C16:0ACP) -> 3-Oxooctadecanoyl-[acyl-carrier protein] + Acyl carrier protein + CO2 in the cytosol. 3-oxoacyl-[acyl-carrier-protein] synthase (n-C18:0) (EC 2.3.1.41), encoded by WP_029149880.1.
- 3-Oxooctadecanoyl-[acyl-carrier protein] + H+ + NADPH <-> (R)-3-Hydroxyoctadecanoyl-[acyl-carrier protein] + NADP+ in the cytosol. 3-oxoacyl-[acyl-carrier-protein] reductase (n-C18:0) (EC 1.1.1.100), encoded by WP_029150229.1 or WP_029150493.1 or WP_029151351.1.
- (R)-3-Hydroxyoctadecanoyl-[acyl-carrier protein] -> H2O + Trans-octadec-2-enoyl-[acyl-carrier protein] in the cytosol. 3-hydroxyacyl-[acyl-carrier-protein] dehydratase (n-C18:0) (EC 4.2.1.61), no gene assigned.
- H+ + NADPH + Trans-octadec-2-enoyl-[acyl-carrier protein] -> NADP+ + Octadecanoyl-ACP (n-C18:0ACP) in the cytosol. Enoyl-[acyl-carrier-protein] reductase (NADPH) (n-C18:0) (EC 1.3.1.10), no gene assigned.
- Acyl carrier protein + ATP + Tetradecenoate (n-C14:1) -> AMP + Diphosphate + Cis-tetradec-7-enoyl-[acyl-carrier protein] (n-C14:1) in the cytosol. Acyl-[acyl-carrier-protein] synthetase  (n-C14:1) (EC 6.2.1.20), no gene assigned.
- H+ + Malonyl-[acyl-carrier protein] + Cis-tetradec-7-enoyl-[acyl-carrier protein] (n-C14:1) -> 3-oxo-cis-palm-9-eoyl-[acyl-carrier protein] + Acyl carrier protein + CO2 in the cytosol. 3-oxoacyl-[acyl-carrier-protein] synthase (n-C16:1) (EC 2.3.1.41), encoded by WP_029149880.1.
- 3-oxo-cis-palm-9-eoyl-[acyl-carrier protein] + H+ + NADPH -> (R)-3-hydroxy-cis-palm-9-eoyl-[acyl-carrier protein] + NADP+ in the cytosol. 3-oxoacyl-[acyl-carrier-protein] reductase (n-C16:1) (EC 1.1.1.100), encoded by WP_029150229.1 or WP_029150493.1 or WP_029151351.1.
- (R)-3-hydroxy-cis-palm-9-eoyl-[acyl-carrier protein] -> H2O + Trans-3-cis-9-palmitoleoyl-[acyl-carrier protein] in the cytosol. 3-hydroxyacyl-[acyl-carrier-protein] dehydratase (n-C16:1) (EC 4.2.1.61), no gene assigned.
- H+ + NADH + Trans-3-cis-9-palmitoleoyl-[acyl-carrier protein] -> Cis-hexadec-9-enoyl-[acyl-carrier protein] (n-C16:1) + NAD+ in the cytosol. Enoyl-[acyl-carrier-protein] reductase (NADH) (n-C16:1) (EC 1.3.1.9), no gene assigned.
- H+ + Cis-hexadec-9-enoyl-[acyl-carrier protein] (n-C16:1) + Malonyl-[acyl-carrier protein] -> 3-oxo-cis-vacc-11-enoyl-[acyl-carrier protein] + Acyl carrier protein + CO2 in the cytosol. 3-oxoacyl-[acyl-carrier-protein] synthase (n-C18:1) (EC 2.3.1.179), encoded by WP_029149880.1.
- 3-oxo-cis-vacc-11-enoyl-[acyl-carrier protein] + H+ + NADPH -> (R)-3-hydroxy-cis-vacc-11-enoyl-[acyl-carrier protein] + NADP+ in the cytosol. 3-oxoacyl-[acyl-carrier-protein] reductase (n-C18:1) (EC 1.1.1.100), encoded by WP_029150229.1 or WP_029150493.1 or WP_029151351.1.
- (R)-3-hydroxy-cis-vacc-11-enoyl-[acyl-carrier protein] -> H2O + Trans-3-cis-11-vacceoyl-[acyl-carrier protein] in the cytosol. 3-hydroxyacyl-[acyl-carrier-protein] dehydratase (n-C18:1) (EC 4.2.1.61), no gene assigned.
- H+ + NADPH + Trans-3-cis-11-vacceoyl-[acyl-carrier protein] -> NADP+ + Cis-octadec-11-enoyl-[acyl-carrier protein] (n-C18:1) in the cytosol. Enoyl-[acyl-carrier-protein] reductase (NADPH) (n-C18:1) (EC 1.3.1.10), no gene assigned.
- Acyl carrier protein + ATP + Hexadecanoate (n-C16:0) -> AMP + Palmitoyl-ACP (n-C16:0ACP) + Diphosphate in the cytosol. Acyl-[acyl-carrier-protein] synthetase  (n-C16:0) (EC 6.2.1.20), no gene assigned.
- Acyl carrier protein + ATP + Hexadecenoate (n-C16:1) -> AMP + Cis-hexadec-9-enoyl-[acyl-carrier protein] (n-C16:1) + Diphosphate in the cytosol. Acyl-[acyl-carrier-protein] synthetase  (n-C16:1), no gene assigned.
- Acyl carrier protein + ATP + Octadecanoate (n-C18:0) -> AMP + Octadecanoyl-ACP (n-C18:0ACP) + Diphosphate in the cytosol. Acyl-[acyl-carrier-protein] synthetase  (n-C18:0) (EC 6.2.1.20), no gene assigned.
- Acyl carrier protein + ATP + Decanoate (n-C10:0) -> AMP + Decanoyl-ACP (n-C10:0ACP) + Diphosphate in the cytosol. Acyl-[acyl-carrier-protein] synthetase  (n-C10:0) (EC 6.2.1.20), no gene assigned.
- Decanoyl-ACP (n-C10:0ACP) + H+ + Malonyl-[acyl-carrier protein] -> 3-Oxododecanoyl-[acyl-carrier protein] + Acyl carrier protein + CO2 in the cytosol. 3-oxoacyl-[acyl-carrier-protein] synthase (n-C12:0) (EC 2.3.1.86), encoded by WP_029149880.1.
- 3-Oxododecanoyl-[acyl-carrier protein] + H+ + NADPH <-> (R)-3-Hydroxydodecanoyl-[acyl-carrier protein] + NADP+ in the cytosol. 3-oxoacyl-[acyl-carrier-protein] reductase (n-C12:0) (EC 2.3.1.86), encoded by WP_029150229.1 or WP_029150493.1 or WP_029151351.1.
- Acyl carrier protein + ATP + Octanoate (n-C8:0) -> AMP + Octanoyl-ACP (n-C8:0ACP) + Diphosphate in the cytosol. Acyl-[acyl-carrier-protein] synthetase  (n-C8:0) (EC 6.2.1.), no gene assigned.
- H+ + Malonyl-[acyl-carrier protein] + Octanoyl-ACP (n-C8:0ACP) -> 3-Oxodecanoyl-[acyl-carrier protein] + Acyl carrier protein + CO2 in the cytosol. 3-oxoacyl-[acyl-carrier-protein] synthase (n-C10:0) (EC 2.3.1.86), encoded by WP_029149880.1.
- 3-Oxodecanoyl-[acyl-carrier protein] + H+ + NADPH <-> (R)-3-Hydroxydecanoyl-[acyl-carrier protein] + NADP+ in the cytosol. 3-oxoacyl-[acyl-carrier-protein] reductase (n-C10:0) (EC 2.3.1.86), encoded by WP_029150229.1 or WP_029150493.1 or WP_029151351.1.
- (R)-3-Hydroxydecanoyl-[acyl-carrier protein] -> H2O + Trans-Dec-2-enoyl-[acyl-carrier protein] in the cytosol. 3-hydroxyacyl-[acyl-carrier-protein] dehydratase (n-C10:0) (EC 4.2.1.59), no gene assigned.
- H+ + NADH + Trans-Dec-2-enoyl-[acyl-carrier protein] -> Decanoyl-ACP (n-C10:0ACP) + NAD+ in the cytosol. Enoyl-[acyl-carrier-protein] reductase (NADH) (n-C10:0) (EC 2.3.1.-), no gene assigned.
- Dodecanoyl-ACP (n-C12:0ACP) + H+ + Malonyl-[acyl-carrier protein] -> 3-Oxotetradecanoyl-[acyl-carrier protein] + Acyl carrier protein + CO2 in the cytosol. 3-oxoacyl-[acyl-carrier-protein] synthase (n-C14:0) (EC 2.3.1.86), encoded by WP_029149880.1.
- 3-Oxotetradecanoyl-[acyl-carrier protein] + H+ + NADPH <-> (R)-3-Hydroxytetradecanoyl-[acyl-carrier protein] + NADP+ in the cytosol. 3-oxoacyl-[acyl-carrier-protein] reductase (n-C14:0) (EC 2.3.1.86), encoded by WP_029150229.1 or WP_029150493.1 or WP_029151351.1.
- 2 D-Alanine + ATP <-> ADP + D-Alanyl-D-alanine + H+ + Phosphate in the cytosol. D-alanine-D-alanine ligase (reversible) (EC 6.3.2.4), encoded by WP_029150046.1.
- D-Alanyl-D-alanine + ATP + UDP-N-acetylmuramoyl-L-alanyl-D-gamma-glutamyl-meso-2,6-diaminopimelate -> ADP + H+ + Phosphate + UDP-N-acetylmuramoyl-L-alanyl-D-glutamyl-meso-2,6-diaminopimeloyl-D-alanyl-D-alanine in the cytosol. UDP-N-acetylmuramoyl-L-alanyl-D-glutamyl-meso-2,6-diaminopimeloyl-D-alanyl-D-alanine synthetase (EC 6.3.2.10), encoded by WP_029150768.1.
- Undecaprenyl phosphate + UDP-N-acetylmuramoyl-L-alanyl-D-glutamyl-meso-2,6-diaminopimeloyl-D-alanyl-D-alanine -> Undecaprenyl-diphospho-N-acetylmuramoyl-L-alanyl-D-glutamyl-meso-2,6-diaminopimeloyl-D-alanyl-D-alanine + UMP in the cytosol. Phospho-N-acetylmuramoyl-pentapeptide-transferase (meso-2,6-diaminopimelate) (EC 2.7.8.13), encoded by WP_029150767.1.
- UDP-N-acetyl-D-glucosamine + Undecaprenyl-diphospho-N-acetylmuramoyl-L-alanyl-D-glutamyl-meso-2,6-diaminopimeloyl-D-alanyl-D-alanine -> H+ + Undecaprenyl-diphospho-N-acetylmuramoyl-(N-acetylglucosamine)-L-ala-D-glu-meso-2,6-diaminopimeloyl-D-ala-D-ala + UDP in the cytosol. UDP-N-acetylglucosamine-N-acetylmuramyl-(pentapeptide)pyrophosphoryl-undecaprenol N-acetylglucosamine transferase (EC 2.4.1.227), encoded by WP_029150764.1.
- Ethanolamine -> Acetaldehyde + Ammonium in the cytosol. Ethanolamine ammonia-lyase (EC 4.3.1.7), no gene assigned.
- ATP [cytosol] + CoA [cytosol] + Decanoate (n-C10:0) [periplasm] + H+ [periplasm] -> AMP [cytosol] + Decanoyl-CoA (n-C10:0CoA) [cytosol] + H+ [cytosol] + Diphosphate [cytosol]. Fatty-acid-CoA ligase (decanoate transport via vectoral Co-A coupling), encoded by WP_084502378.1 or WP_084502642.1 or WP_084502652.1.
- Decanoyl-CoA (n-C10:0CoA) + H2O -> CoA + Decanoate (n-C10:0) + H+ in the cytosol. Fatty-acid-CoA thioesterase (decanoate) (EC 3.1.2.2), encoded by WP_084502456.1.
- ATP [cytosol] + CoA [cytosol] + Dodecanoate (n-C12:0) [periplasm] + H+ [periplasm] -> AMP [cytosol] + Dodecanoyl-CoA (n-C12:0CoA) [cytosol] + H+ [cytosol] + Diphosphate [cytosol]. Fatty-acid-CoA ligase (dodecanoate transport via vectoral Co-A coupling), encoded by WP_084502378.1 or WP_084502642.1 or WP_084502652.1.
- Dodecanoyl-CoA (n-C12:0CoA) + H2O -> CoA + Dodecanoate (n-C12:0) + H+ in the cytosol. Fatty-acid-CoA thioesterase (dodecanoate) (EC 3.1.2.2), encoded by WP_084502456.1.
- ATP [cytosol] + CoA [cytosol] + H+ [periplasm] + Tetradecanoate (n-C14:0) [periplasm] -> AMP [cytosol] + H+ [cytosol] + Diphosphate [cytosol] + Tetradecanoyl-CoA (n-C14:0CoA) [cytosol]. Fatty-acid-CoA ligase (tetradecanoate transport via vectoral Co-A coupling), encoded by WP_084502378.1 or WP_084502642.1 or WP_084502652.1.
- H2O + Tetradecanoyl-CoA (n-C14:0CoA) -> CoA + H+ + Tetradecanoate (n-C14:0) in the cytosol. Fatty-acid-CoA thioesterase (tetradecanoate) (EC 3.1.2.2), encoded by WP_084502456.1.
- ATP [cytosol] + CoA [cytosol] + H+ [periplasm] + Tetradecenoate (n-C14:1) [periplasm] -> AMP [cytosol] + H+ [cytosol] + Diphosphate [cytosol] + Tetradecenoyl-CoA (n-C14:1CoA) [cytosol]. Fatty-acid-CoA ligase (tetradecenoate transport via vectoral Co-A coupling), encoded by WP_084502378.1 or WP_084502642.1 or WP_084502652.1.
- H2O + Tetradecenoyl-CoA (n-C14:1CoA) -> CoA + H+ + Tetradecenoate (n-C14:1) in the cytosol. Fatty-acid-CoA thioesterase (tetradecenoate), encoded by WP_084502456.1.
- ATP [cytosol] + CoA [cytosol] + H+ [periplasm] + Hexadecanoate (n-C16:0) [periplasm] -> AMP [cytosol] + H+ [cytosol] + Palmitoyl-CoA (n-C16:0CoA) [cytosol] + Diphosphate [cytosol]. Fatty-acid-CoA ligase (hexadecanoate transport via vectoral Co-A coupling), encoded by WP_084502378.1 or WP_084502642.1 or WP_084502652.1.
- H2O + Palmitoyl-CoA (n-C16:0CoA) -> CoA + H+ + Hexadecanoate (n-C16:0) in the cytosol. Fatty-acid-CoA thioesterase (hexadecanoate) (EC 3.1.2.22), encoded by WP_084502456.1.
- ATP [cytosol] + CoA [cytosol] + H+ [periplasm] + Hexadecenoate (n-C16:1) [periplasm] -> AMP [cytosol] + H+ [cytosol] + Hexadecenoyl-CoA (n-C16:1CoA) [cytosol] + Diphosphate [cytosol]. Fatty-acid-CoA ligase (hexadecenoate transport via vectoral Co-A coupling), encoded by WP_084502378.1 or WP_084502642.1 or WP_084502652.1.
- H2O + Hexadecenoyl-CoA (n-C16:1CoA) -> CoA + H+ + Hexadecenoate (n-C16:1) in the cytosol. Fatty-acid-CoA thioesterase (hexadecenoate), encoded by WP_084502456.1.
- ATP [cytosol] + CoA [cytosol] + H+ [periplasm] + Octadecanoate (n-C18:0) [periplasm] -> AMP [cytosol] + H+ [cytosol] + Diphosphate [cytosol] + Stearoyl-CoA (n-C18:0CoA) [cytosol]. Fatty-acid-CoA ligase (octadecanoate transport via vectoral Co-A coupling), encoded by WP_084502378.1 or WP_084502642.1 or WP_084502652.1.
- H2O + Stearoyl-CoA (n-C18:0CoA) -> CoA + H+ + Octadecanoate (n-C18:0) in the cytosol. Fatty-acid-CoA thioesterase (octadecanoate) (EC 3.1.2.2), encoded by WP_084502456.1.
- ATP [cytosol] + CoA [cytosol] + H+ [periplasm] + Octadecenoate (n-C18:1) [periplasm] -> AMP [cytosol] + H+ [cytosol] + Octadecenoyl-CoA (n-C18:1CoA) [cytosol] + Diphosphate [cytosol]. Fatty-acid-CoA ligase (octadecenoate transport via vectoral Co-A coupling), encoded by WP_084502378.1 or WP_084502642.1 or WP_084502652.1.
- H2O + Octadecenoyl-CoA (n-C18:1CoA) -> CoA + H+ + Octadecenoate (n-C18:1) in the cytosol. Fatty-acid-CoA thioesterase (octadecenoate), encoded by WP_084502456.1.
- ATP [cytosol] + CoA [cytosol] + H+ [periplasm] + Hexanoate (n-C6:0) [periplasm] -> AMP [cytosol] + H+ [cytosol] + Hexanoyl-CoA (n-C6:0CoA) [cytosol] + Diphosphate [cytosol]. Fatty-acid-CoA ligase (hexanoate transport via vectoral Co-A coupling), encoded by WP_084502378.1 or WP_084502642.1 or WP_084502652.1.
- H2O + Hexanoyl-CoA (n-C6:0CoA) -> CoA + H+ + Hexanoate (n-C6:0) in the cytosol. Fatty-acid-CoA thioesterase (hexanoate), encoded by WP_084502456.1.
- ATP [cytosol] + CoA [cytosol] + H+ [periplasm] + Octanoate (n-C8:0) [periplasm] -> AMP [cytosol] + H+ [cytosol] + Octanoyl-CoA (n-C8:0CoA) [cytosol] + Diphosphate [cytosol]. Fatty-acid-CoA ligase (octanoate transport via vectoral Co-A coupling), encoded by WP_084502378.1 or WP_084502642.1 or WP_084502652.1.
- H2O + Octanoyl-CoA (n-C8:0CoA) -> CoA + H+ + Octanoate (n-C8:0) in the cytosol. Fatty-acid-CoA thioesterase (octanoate), encoded by WP_084502456.1.
- Acetyl-CoA + D-Glucosamine 1-phosphate -> N-Acetyl-D-glucosamine 1-phosphate + CoA + H+ in the cytosol. Glucosamine-1-phosphate N-acetyltransferase (EC 2.3.1.157), encoded by WP_029149249.1 or WP_029150957.1.
- N-Acetyl-D-glucosamine 1-phosphate + H+ + UTP -> Diphosphate + UDP-N-acetyl-D-glucosamine in the cytosol. UDP-N-acetylglucosamine diphosphorylase (EC 2.7.7.23), encoded by WP_029149249.1 or WP_029150957.1.
- Phosphoenolpyruvate + UDP-N-acetyl-D-glucosamine -> Phosphate + UDP-N-acetyl-3-O-(1-carboxyvinyl)-D-glucosamine in the cytosol. UDP-N-acetylglucosamine 1-carboxyvinyltransferase (EC 2.5.1.7), encoded by WP_036319210.1.
- H+ + NADPH + UDP-N-acetyl-3-O-(1-carboxyvinyl)-D-glucosamine -> NADP+ + UDP-N-acetylmuramate in the cytosol. UDP-N-acetylenolpyruvoylglucosamine reductase (EC 1.3.1.98), encoded by WP_029151359.1.
- L-Alanine + ATP + UDP-N-acetylmuramate -> ADP + H+ + Phosphate + UDP-N-acetylmuramoyl-L-alanine in the cytosol. UDP-N-acetylmuramoyl-L-alanine synthetase (EC 6.3.2.8), encoded by WP_029150763.1.
- ATP + D-Glutamate + UDP-N-acetylmuramoyl-L-alanine -> ADP + H+ + Phosphate + UDP-N-acetylmuramoyl-L-alanyl-D-glutamate in the cytosol. UDP-N-acetylmuramoyl-L-alanyl-D-glutamate synthetase (EC 6.3.2.9), encoded by WP_029150766.1.
- Meso-2,6-Diaminoheptanedioate + ATP + UDP-N-acetylmuramoyl-L-alanyl-D-glutamate -> ADP + H+ + Phosphate + UDP-N-acetylmuramoyl-L-alanyl-D-gamma-glutamyl-meso-2,6-diaminopimelate in the cytosol. UDP-N-acetylmuramoyl-L-alanyl-D-glutamyl-meso-2,6-diaminopimelate synthetase (EC 6.3.2.13), encoded by WP_029151026.1.
- CTP + D-Glucose 1-phosphate + H+ <-> Diphosphate + CDP-glucose in the cytosol. Alpha-D-glucose cytidylyltransferase (EC 2.7.7.33), no gene assigned.
- CDP-glucose -> H2O + CDP-4-dehydro-6-deoxy-D-glucose in the cytosol. CDP glucose 4 6 dehydratase (EC 4.2.1.45), no gene assigned.
- H+ + NADH + CDP-4-dehydro-6-deoxy-D-glucose -> H2O + NAD+ + CDP-4-dehydro-3-6-dideoxy-D-glucose in the cytosol. CDP 4 dehydro 6 deoxyglucose reductase, no gene assigned.
- H+ + NADH + CDP-4-dehydro-3-6-dideoxy-D-glucose -> NAD+ + CDP-abequose in the cytosol. CDP abequose synthase, no gene assigned.
- CDP-abequose + Undecaprenyl diphosphate galactose-rhamnose-mannose -> CDP + H+ + Undecaprenyl diphosphate galactose-rhamnose-mannose-abequose in the cytosol. Abequosyl transferase, no gene assigned.
- Acetyl-CoA + Undecaprenyl diphosphate galactose-rhamnose-mannose-abequose -> CoA + Undecaprenyl diphosphate galactose-rhamnose-mannose-abequose-acetyl in the cytosol. O-antigen Acetyl-Transferase, no gene assigned.
- DTTP + D-Glucose 1-phosphate + H+ -> DTDPglucose + Diphosphate in the cytosol. Glucose-1-phosphate thymidylyltransferase (EC 2.7.7.24), encoded by WP_029149328.1 or WP_029151066.1.
- DTDPglucose -> DTDP-4-dehydro-6-deoxy-D-glucose + H2O in the cytosol. DTDPglucose 4,6-dehydratase (EC 4.2.1.46), encoded by WP_029149327.1 or WP_029151067.1.
- DTDP-4-dehydro-6-deoxy-D-glucose -> DTDP-4-dehydro-6-deoxy-L-mannose in the cytosol. DTDP-4-dehydrorhamnose 3,5-epimerase (EC 5.1.3.13), no gene assigned.
- DTDP-4-dehydro-6-deoxy-L-mannose + H+ + NADPH -> DTDP-L-rhamnose + NADP+ in the cytosol. DTDP-4-dehydrorhamnose reductase (EC 1.1.1.133), encoded by WP_036320729.1.
- DTDP-L-rhamnose + Undecaprenyl diphosphate galactose -> DTDP + H+ + Undecaprenyl diphosphate galactose-rhamnose in the cytosol. Rhamnosyl transferase, no gene assigned.
- GDP-D-mannose + Undecaprenyl diphosphate galactose-rhamnose -> GDP + H+ + Undecaprenyl diphosphate galactose-rhamnose-mannose in the cytosol. Mannosyl transferase, no gene assigned.
- D-Glucose 1-phosphate + H+ + UTP -> Diphosphate + UDPglucose in the cytosol. UTP-glucose-1-phosphate uridylyltransferase (irreversible) (EC 2.7.7.9), encoded by WP_029151201.1.
- H2O + 2 NAD+ + UDPglucose -> 3 H+ + 2 NADH + UDP-D-glucuronate in the cytosol. UDPglucose 6-dehydrogenase (EC 1.1.1.22), encoded by WP_029149326.1.
- D-Fructose 6-phosphate + L-Glutamine -> D-Glucosamine 6-phosphate + L-Glutamate in the cytosol. Glutamine-fructose-6-phosphate transaminase (EC 2.6.1.16), encoded by WP_029149491.1.
- D-Glucosamine 1-phosphate <-> D-Glucosamine 6-phosphate in the cytosol. Phosphoglucosamine mutase (EC 5.4.2.10), encoded by WP_029151091.1.
- D-Glutamate <-> L-Glutamate in the cytosol. Glutamate racemase (EC 5.1.1.3), encoded by WP_029150953.1.
- GDP + H+ + D-Mannose 1-phosphate -> GDP-D-mannose + Phosphate in the cytosol. Mannose-1-phosphate guanylyltransferase (GDP) (EC 2.7.7.22), encoded by WP_029149359.1.
- H2O + 1D-myo-Inositol 1-phosphate -> Myo-Inositol + Phosphate in the cytosol. Myo-inositol 1-phosphatase (EC 3.1.3.25), encoded by WP_029151284.1 or WP_084502732.1.
- 2 Undecaprenyl-diphospho-N-acetylmuramoyl-(N-acetylglucosamine)-L-ala-D-glu-meso-2,6-diaminopimeloyl-D-ala-D-ala -> 2 H+ + Two linked disacharide pentapeptide murein units (uncrosslinked, middle of chain) + 2 Undecaprenyl diphosphate in the extracellular space. Murein polymerizing transglycosylase, encoded by WP_029149411.1.
- Two linked disacharide pentapeptide murein units (uncrosslinked, middle of chain) -> D-Alanine + Two disacharide linked murein units, pentapeptide crosslinked tetrapeptide (A2pm->D-ala) (middle of chain) in the extracellular space. Murein crosslinking transpeptidase 1A:(A2pm->D-ala) (periplasm), encoded by WP_029149411.1.
- Two linked disacharide pentapeptide murein units (uncrosslinked, middle of chain) -> D-Alanyl-D-alanine + Two disacharide linked murein units, pentapeptide corsslinked tripeptide (A2pm->A2pm) (middle of chain) in the extracellular space. Murein crosslinking transpeptidase 1B:(A2pm->A2pm) (periplasm), encoded by WP_029149411.1.
- Two linked disacharide pentapeptide murein units (uncrosslinked, middle of chain) + Undecaprenyl-diphospho-N-acetylmuramoyl-(N-acetylglucosamine)-L-ala-D-glu-meso-2,6-diaminopimeloyl-D-ala-D-ala -> H+ + Three linked disacharide pentapeptide murein units (uncrosslinked, middle of chain) + Undecaprenyl diphosphate in the extracellular space. Murein polymerizing transglycosylase 2 (three linked units), encoded by WP_029149411.1.
- Three linked disacharide pentapeptide murein units (uncrosslinked, middle of chain) -> 2 D-Alanine + Three disacharide linked murein units (pentapeptide crosslinked tetrapeptide (A2pm->D-ala) tetrapeptide corsslinked tetrapeptide (A2pm->D-ala)) (middle of chain) in the extracellular space. Murein crosslinking transpeptidase 1A:(A2pm->D-ala) (periplasm), encoded by WP_029149411.1.
- H2O + Undecaprenyl diphosphate -> H+ + Phosphate + Undecaprenyl phosphate in the cytosol. Undecaprenyl-diphosphatase, encoded by WP_029149698.1.
- 2 H+ + Undecaprenyl phosphate + UDPgalactose -> UMP + Undecaprenyl diphosphate galactose in the cytosol. Undecaprenol-phosphate galactosephosphotransferase, no gene assigned.

Genes: WP_029150229.1, WP_029150493.1, WP_029151351.1, WP_029149880.1, WP_029150046.1, WP_084502456.1, WP_084502378.1, WP_084502642.1, WP_084502652.1, WP_029149249.1, WP_029150957.1, WP_029149328.1, WP_029151066.1, WP_029151201.1, WP_029149491.1, WP_029150953.1, WP_029149359.1, WP_029149411.1, WP_029151284.1, WP_084502732.1, WP_029150767.1, WP_029151091.1, WP_036320729.1, WP_029149327.1, WP_029151067.1, WP_029151026.1, WP_036319210.1, WP_029150764.1, WP_029150766.1, WP_029150763.1, WP_029151359.1, WP_029149698.1, WP_029149326.1, WP_029150768.1